siroheme biosynthesis

Organism: Calotropis gigantea
Source: CgiganteaCyc enzyme list, placed on PMN pathways by enzyme name (computationally predicted pathway/genome database)

Identifier: PWY-5194
Pathway class: Porphyrin Compound Biosynthesis
Linked pathways: uroporphyrinogen-III -> tetrapyrrole biosynthesis I (from glutamate)
Evidence in the reference record: experimental

Summary (from the reference record of this pathway):
General background: Siroheme is an iron-containing isobacteriochlorin, a modified tetrapyrrole similar in structure to both heme and chlorophyll that was discovered in 1973 [PMID 4583265]. Siroheme is covalently coupled to an iron-sulfur cluster ([FeS]) to form an electronically integrated metallo-cofactor for delivering electrons to substrate. Siroheme biosynthesis starts by the same route as other tetrapyrroles (see tetrapyrrole biosynthesis I (from glutamate)) and branches out on the intermediate uroporphyrinogen-III. Methylation of uroporphyrinogen-III directs it toward siroheme biosynthesis (this pathway), a heme-like prosthetic group that is found in only two but indispensable plant enzymes, sulfite and nitrite reductases [PMID 9006913]. On the other side decarboxylation of uroporphyrinogen-III results in chlorophyllide a biosynthesis I (aerobic, light-dependent) [PMID 14633982] and/or heme biosynthesis II (anaerobic) [PMID 17416636]. About the pathway: For siroheme synthesis, methylation occurs at positions 2 and 7, forming dihydrosirohydrochlorin (also known as precorrin-2) [PMID 8953249] [PMID 9006913]. The enzyme that catalyzes this reaction(s), uroporphyrin III methyltransferase, requires S-adenosyl-L-methionine as a methyl donor, and has been located in the chloroplast which coincides with the localization of other tetrapyrrole biosynthetic enzymes as well as sulfite and nitrite reductase, for which siroheme constitutes a prosthetic group. For instance, through nitrate metabolism many diverse responses at the mRNA level in Arabidopsis thaliana have been demonstrated to occur that involve various enzymes of essential metabolic and signaling pathways [PMID 10948265]. In contrast to the trifunctional counterpart enzyme in bacteria the corresponding steps in plants are catalyzed by single enzymes [PMID 9006913]. The second step of the three step pathway to siroheme, the oxidation of precorrin-2 to sirohydrochlorin is catalyzed by precorrin-2 dehydrogenase, an enzyme that has not yet been characterized in plants. The final step, the chalation of ferrous iron to sirohydrochlorin forming siroheme is catalyzed by sirohydrochlorin ferrochelatase possessing an integral Fe-S center which has been discussed as indication to the close association with the metabolism of sulfur and iron [PMID 15545265].

Steps:
1. S-adenosyl-L-methionine + uroporphyrinogen-III => H+ + S-adenosyl-L-homocysteine + precorrin-1 (EC 2.1.1.107; UROPORIIIMETHYLTRANSA-RXN)
   enzyme: S-adenosyl-L-methionine:uroporphyrinogen-III C-methyltransferase, encoded by CAL_G017636
2. S-adenosyl-L-methionine + precorrin-1 => S-adenosyl-L-homocysteine + precorrin-2 (EC 2.1.1.107; RXN-8675)
   enzyme: S-adenosyl-L-methionine:precorrin-1 C-methyltransferase, encoded by CAL_G017636
3. precorrin-2 + NAD+ => 2 H+ + sirohydrochlorin + NADH (EC 1.3.1.76; DIMETHUROPORDEHYDROG-RXN)
   no enzyme is linked to this step in the database
4. sirohydrochlorin + Fe2+ => 2 H+ + siroheme (EC 4.99.1.4; SIROHEME-FERROCHELAT-RXN)
   enzyme: sirohydrochlorin ferrochelatase, encoded by CAL_G001966

Genes (2): CAL_G017636, CAL_G001966
